L-methionine biosynthesis via de novo pathway in Sphingorhabdus profundilacus

Class: Amino-acid biosynthesis. Proteins placed by automatic annotation (unreviewed entries).

Sub-pathway: L-homocysteine from O-succinyl-L-homoserine
Step 1 of 1. Genes: metZ (EUU23_06660, A0A6I4LZ94)
  O-succinyl-L-homoserine + hydrogen sulfide = L-homocysteine + succinate [RHEA:27826]

Sub-pathway: L-homoserine from L-aspartate
Step 1 of 3: aspartate kinase (EC 2.7.2.4). Genes: EUU23_01280 (A0A6I4LSC8)
  L-aspartate + ATP = 4-phospho-L-aspartate + ADP [RHEA:23776]
Step 2 of 3: aspartate-semialdehyde dehydrogenase (EC 1.2.1.11). Genes: asd (EUU23_02850, A0A6I4LWY0)
  L-aspartate 4-semialdehyde + phosphate + NADP(+) = 4-phospho-L-aspartate + NADPH + H(+) [RHEA:24284]

Sub-pathway: O-acetyl-L-homoserine from L-homoserine
Step 1 of 1: homoserine O-acetyltransferase (EC 2.3.1.31). Genes: metXA (EUU23_09730, A0A6I4M780)
  L-homoserine + acetyl-CoA = O-acetyl-L-homoserine + CoA [RHEA:13701]

Not placed at a step:
Other members. Genes: EUU23_12440 (A0A6I4LYG9)
